# beta-Alanine metabolism - Limnoglobus roseus
KEGG pathway lrs00410
Organism: Limnoglobus roseus (Prokaryotes > Bacteria > Planctomycetota > Limnoglobus)
Derived from the reference map by orthology, which does not show that the pathway is active here.
Class: Metabolism > Metabolism of other amino acids

[Reactions]
- Propenoyl-CoA <=> 3-Hydroxypropionyl-CoA. 3-Hydroxypropionyl-CoA <=> Propenoyl-CoA + H2O (R03045, EC 4.2.1.17). Catalysed by 3-hydroxyacyl-CoA dehydrogenase / enoyl-CoA hydratase / 3-hydroxybutyryl-CoA epimerase: PX52LOC_02896.
- beta-Alanine <=> 3-Oxopropanoate. beta-Alanine + 2-Oxoglutarate <=> 3-Oxopropanoate + L-Glutamate (R00908, EC 2.6.1.19). Catalysed by 4-aminobutyrate aminotransferase / (S)-3-amino-2-methylpropionate transaminase / 5-aminovalerate transaminase: PX52LOC_02305.
- beta-Alanine => Pantothenate. ATP + (R)-Pantoate + beta-Alanine <=> AMP + Diphosphate + Pantothenate (R02473, EC 6.3.2.1). Catalysed by pantoate--beta-alanine ligase: PX52LOC_00459.
- L-Aspartate => beta-Alanine. L-Aspartate <=> beta-Alanine + CO2 (R00489, EC 4.1.1.11). Catalysed by aspartate 1-decarboxylase: PX52LOC_06862.
- 3-Aminopropanal => beta-Alanine. 3-Aminopropanal + NAD+ + H2O <=> beta-Alanine + NADH + H+ (R00904, EC 1.2.1.3). Catalysed by aldehyde dehydrogenase (NAD+): PX52LOC_01340.
- 4-Aminobutyraldehyde => 4-Aminobutanoate. 4-Aminobutyraldehyde + NAD+ + H2O <=> 4-Aminobutanoate + NADH + H+ (R02549, EC 1.2.1.3). Catalysed by aldehyde dehydrogenase (NAD+): PX52LOC_01340.
